MapMan bin: Protein homeostasis > protein quality control > mitochondrial Hsp70 chaperone system > nucleotide exchange factor (MGE)
Species: Solanum lycopersicum
Database: MapMan bin assignment (PLAZA 5.0)
Identifier: 19.1.3.3
Parent bin: Protein homeostasis > protein quality control > mitochondrial Hsp70 chaperone system

Genes assigned to this bin (2):
- LOC101265457 (grpE protein homolog 2, mitochondrial)
- LOC101266394 (grpE protein homolog 2, mitochondrial)
